DNA replication - Campylobacter hepaticus
KEGG pathway chw03030
Organism: Campylobacter hepaticus (Prokaryotes > Bacteria > Campylobacterota > Campylobacter)
Projected from a reference pathway through KEGG orthologs, so not all of it need apply to this organism.
Only part of this genome's gene assignments is listed here.
Class: Genetic Information Processing > Replication and repair

A complex network of interacting proteins and enzymes is required for DNA replication. Generally, DNA replication follows a multistep enzymatic pathway. At the DNA replication fork, a DNA helicase (DnaB or MCM complex) precedes the DNA synthetic machinery and unwinds the duplex parental DNA in cooperation with the SSB or RPA. On the leading strand, replication occurs continuously in a 5 to 3 direction, whereas on the lagging strand, DNA replication occurs discontinuously by synthesis and joining of short Okazaki fragments. In prokaryotes, the leading strand replication apparatus consists of a DNA polymerase (pol III core), a sliding clamp (beta), and a clamp loader (gamma delta complex). The DNA primase (DnaG) is needed to form RNA primers. Normally, during replication of the lagging-strand DNA template, an RNA primer is removed either by an RNase H or by the 5 to 3 exonuclease activity of DNA pol I, and the DNA ligase joins the Okazaki fragments. In eukaryotes, three DNA polymerases (alpha, delta, and epsilon) have been identified. DNA primase forms a permanent complex with DNA polymerase alpha. PCNA and RFC function as a clamp and a clamp loader. FEN 1 and RNase H1 remove the RNA from the Okazaki fragments and DNA ligase I joins the DNA.

## Genes
ligA (A2J15_003690): DNA ligase (NAD+) [K01972; EC 6.5.1.2]
A2J15_006500: DNA primase [K02316; EC 2.7.7.101]
A2J15_003700: DNA polymerase III subunit delta' [K02341; EC 2.7.7.7]
